Prostaglandin biosynthesis in Selaginella moellendorffii

Class: Lipid metabolism. Proteins placed by automatic annotation (unreviewed entries).

Member: prostaglandin-E synthase (EC 5.3.99.3). Genes: SELMODRAFT_103322 (D8RW70), SELMODRAFT_46863 (D8TBW4)
  prostaglandin H2 = prostaglandin E2 [RHEA:12893]
  prostaglandin H2 = (12S)-hydroxy-(5Z,8E,10E)-heptadecatrienoate + malonaldehyde [RHEA:48644]
